Organism: Physcomitrium patens
Source: MapMan bin assignment (MapMan store resource 542)

Genes assigned to this bin (3):
- pp3c24_7341v3.1
- pp3c24_7340v3.1
- pp3c23_16600v3.1

MapMan bin: Amino acid metabolism > aspartate group amino acid biosynthesis > aspartate-derived amino acids > lysine > diaminopimelate decarboxylase
Identifier: 4.2.2.3.5
Parent bin: Amino acid metabolism > aspartate group amino acid biosynthesis > aspartate-derived amino acids > lysine
